Tetrahydrofolate biosynthesis in Fusarium anthophilum

Class: Cofactor biosynthesis. Proteins placed by automatic annotation (unreviewed entries).

Sub-pathway: 4-aminobenzoate from chorismate
Step 1 of 2: aminodeoxychorismate synthase (EC 2.6.1.85). Genes: FANTH_6320 (A0A8H4ZJA7), FANTH_5564 (A0A8H4ZLX2)
  chorismate + L-glutamine = 4-amino-4-deoxychorismate + L-glutamate [RHEA:11672]

Sub-pathway: 7,8-dihydrofolate from 2-amino-4-hydroxy-6-hydroxymethyl-7,8-dihydropteridine diphosphate and 4-aminobenzoate
Step 1 of 2: dihydropteroate synthase (EC 2.5.1.15); 2-amino-4-hydroxy-6-hydroxymethyldihydropteridine diphosphokinase (EC 2.7.6.3); dihydroneopterin aldolase (EC 4.1.2.25). Genes: FANTH_2840 (A0A8H4ZTG9)
  (7,8-dihydropterin-6-yl)methyl diphosphate + 4-aminobenzoate = 7,8-dihydropteroate + diphosphate [RHEA:19949]
  6-hydroxymethyl-7,8-dihydropterin + ATP = (7,8-dihydropterin-6-yl)methyl diphosphate + AMP + H(+) [RHEA:11412]
  7,8-dihydroneopterin = 6-hydroxymethyl-7,8-dihydropterin + glycolaldehyde [RHEA:10540]

Not placed at a step:
Other members. Genes: FANTH_9855 (A0A8H4Z511)
